S100A9: predicted functional interactions
Reactome functional interaction network. Organism: Homo sapiens.

S100A9 has a predicted functional interaction (classifier score) with ATP1B1 (0.91), DDX21 (0.88), DDX3X (0.88), DHX15 (0.88), GAPDH (0.88), HSPA8 (0.88), LTF (0.92), MATR3 (0.88), NOS2 (0.90), PARP1 (0.88), PRDX6 (0.88), RBM14 (0.88), S100A7 (0.95), SERPINB3 (0.88), SQSTM1 (0.88).